One subsystem of EMBL GEMs Curtobacterium ammoniigenes NBRC 101786, a genome-scale metabolic model of Curtobacterium ammoniigenes NBRC 101786: 13 reactions and 9 genes.
The model file names no subsystems; reactions are grouped by the subsystem or pathway that their identifiers have in BiGG, VMH, KEGG or MetaCyc, so a group may be only a fragment of its pathway.

1. Homoserine O trans acetylase, EC 2.3.1.31
   Acetyl-CoA + L-Homoserine <-> CoA + O Acetyl L homoserine  (cytosol)
   Genes: WP_066519560.1

2. Metb1, EC 2.5.1.48
   L-Cysteine + O Acetyl L homoserine -> Acetate + L-Cystathionine + H+  (cytosol)

3. Cystathionine g lyase, EC 4.4.1.1
   L-Cystathionine + H2O -> 2-Oxobutanoate + L-Cysteine + Ammonium  (cytosol)

4. Cystathionine b-lyase, EC 4.4.1.8
   L-Cystathionine + H2O -> L-Homocysteine + Ammonium + Pyruvate  (cytosol)
   Genes: WP_066515085.1 or WP_066519558.1

5. Adenosylhomocysteinase, EC 3.3.1.1
   S-Adenosyl-L-homocysteine + H2O <-> Adenosine + L-Homocysteine  (cytosol)
   Genes: WP_066515911.1

6. Cystathionine beta synthase, EC 4.2.1.22
   L-Homocysteine + L-Serine -> L-Cystathionine + H2O  (cytosol)
   Genes: WP_066521811.1

7. Homocysteine S-methyltransferase, EC 2.1.1.10
   S-Adenosyl-L-methionine + L-Homocysteine -> S-Adenosyl-L-homocysteine + H+ + L-Methionine  (cytosol)
   Genes: WP_083527770.1

8. Cytosine 5 methyltransferase, EC 2.1.1.37
   S-Adenosyl-L-methionine + Cytosine <-> S-Adenosyl-L-homocysteine + H+ + 5-Methylcytosine  (cytosol)

9. Methionine adenosyltransferase, EC 2.5.1.6
   ATP + H2O + L-Methionine -> S-Adenosyl-L-methionine + Phosphate + Diphosphate  (cytosol)
   Genes: WP_066519275.1

10. Methionine oxidation (spontaneous)
   Hydrogen peroxide + L-Methionine -> H2O + L-Methionine Sulfoxide  (cytosol)
   Genes: none (spontaneous)

11. L-methionine-S-oxide reductase, EC 1.8.4.14
   L-Methionine Sulfoxide + Reduced thioredoxin -> H2O + L-Methionine + Oxidized thioredoxin  (cytosol)
   Genes: WP_066515477.1

12. Methionine oxidation 2 (spontaneous)
   Hydrogen peroxide + L-Methionine -> H2O + L-methionine-R-sulfoxide  (cytosol)
   Genes: none (spontaneous)

13. L-methionine-R-sulfoxide reductase, EC 1.8.4.14
   L-methionine-R-sulfoxide + Reduced thioredoxin -> H2O + L-Methionine + Oxidized thioredoxin  (cytosol)
   Genes: WP_066515477.1 or WP_066518209.1

Subsystem: Methionine Metabolism